# Sorangium cellulosum So ce56

Carbohydrate-active enzymes of this genome, by CAZy family (locus or protein name [GenBank protein]).
Taxonomy ID: 448385
Lineage: cellular organisms; Bacteria; Pseudomonadati; Myxococcota; Polyangia; Polyangiales; Polyangiaceae; Sorangium; Sorangium cellulosum
Glycoside Hydrolases (GH) in 117 proteins; GlycosylTransferases (GT) in 71 proteins; Polysaccharide Lyases (PL) in 12 proteins; Carbohydrate Esterases (CE) in 18 proteins; Carbohydrate-Binding Modules (CBM) in 45 proteins

GH1 (5): sce3055 [CAN93214.1]; sce3455 [CAN93615.1]; sce4196 [CAN94360.1]; sce4297 (Bgla2) [CAN94460.1]; sce7663 [CAN97832.1]
GH2 (1): sce3052 [CAN93211.1]
GH3 (4): sce2601 [CAN92760.1]; sce4292 [CAN94455.1]; sce6897 [CAN97066.1]; sce8559 [CAN98729.1]
GH5 (9): sce0661 [CAN90818.1]; sce0902 [CAN91059.1]; sce1468 [CAN91626.1]; sce2768 [CAN92927.1]; sce4910 (fragment) [CAN95073.1]; sce5351 (CelC) [CAN95514.1]; sce5720 [CAN95883.1]; sce6007 [CAN96171.1]; sce8082 [CAN98252.1]
GH6 (1): sce8077 [CAN98247.1]
GH8 (3): sce3034 [CAN93193.1]; sce3220 (XynB1) [CAN93379.1]; sce5506 [CAN95669.1]
GH9 (1): sce5309 [CAN95472.1]
GH10 (6): sce2188 [CAN92347.1]; sce3318 [CAN93477.1]; sce4591 (possible fragment) [CAN94754.1]; sce4601 [CAN94764.1]; sce6693 [CAN96862.1]; sce7089 [CAN97258.1]
GH11 (3): sce0965 [CAN91122.1]; sce2869 [CAN93028.1]; sce4005 [CAN94165.1]
GH12 (1): sce5731 [CAN95894.1]
GH13 (6): sce0361 [CAN90518.1]; sce2391 [CAN92550.1]; sce3064 [CAN93223.1]; sce5091 [CAN95254.1]; sce6847 [CAN97016.1]; sce7780 [CAN97949.1]
GH15 (5): sce0768 [CAN90925.1]; sce1562 [CAN91720.1]; sce4102 [CAN94265.1]; sce6733 [CAN96902.1]; sce8050 [CAN98220.1]
GH15+CBM20 (1): sce4027 [CAN94188.1]
GH16 (2): sce4597 (LicS) [CAN94760.1]; sce6846 [CAN97015.1]
GH18 (2): sce8443 [CAN98613.1]; sce6074 [CAN96238.1]
GH23 (6): sce0945 [CAN91102.1]; sce1600 [CAN91758.1]; sce2449 [CAN92609.1]; sce3852 [CAN94012.1]; sce4990 [CAN95153.1]; sce6155 [CAN96322.1]
GH25 (1): sce8234 [CAN98404.1]
GH26 (2): sce4867 [CAN95030.1]; sce0808 [CAN90965.1]
GH28 (1): sce6377 (fragment) [CAN96544.1]
GH30 (2): sce0966 [CAN91123.1]; sce1832 [CAN91990.1]
GH31 (2): sce_pseudo_01 (fragment) [CAN90240.1]; sce3449 [CAN93609.1]
GH35 (1): sce7608 [CAN97777.1]
GH43 (4): sce1247 [CAN91404.1]; sce1485 [CAN91643.1]; sce6225 (fragment) [CAN96392.1]; sce8904 (possible fragment) [CAN99076.1]
GH43+CBM13 (1): sce4015 [CAN94175.1]
GH43+CBM6 (3): sce1955 [CAN92114.1]; sce3118 [CAN93277.1]; sce4598 [CAN94761.1]
GH43+CBM91 (3): sce0125 [CAN90282.1]; sce2693 [CAN92852.1]; sce4884 [CAN95047.1]
GH43+CBM91+CBM6 (1): sce3304 [CAN93463.1]
GH44 (1): sce1498 [CAN91656.1]
GH53 (1): sce6753 [CAN96922.1]
GH57 (1): sce1626 [CAN91784.1]
GH62 (2): sce7850 [CAN98020.1]; sce7853 [CAN98023.1]
GH65 (1): sce8121 [CAN98291.1]
GH67 (1): sce0996 [CAN91153.1]
GH77 (2): sce0351 [CAN90508.1]; sce2377 [CAN92536.1]
GH81 (1): sce7103 [CAN97272.1]
GH94 (1): sce6460 [CAN96629.1]
GH105 (1): sce1002 [CAN91159.1]
GH113 (1): sce1276 [CAN91434.1]
GH114 (2): sce4070 [CAN94233.1]; sce7489 [CAN97658.1]
GH115 (1): sce6752 [CAN96921.1]
GH116 (1): sce4410 [CAN94573.1]
GH128 (1): endo-β-1,3-glucanase (ScGH128_II; sce3275) [CAN93434.1]
GH133 (1): sce2296 [CAN92455.1]
GH171 (1): sce8063 [CAN98233.1]
GH172 (1): sce3321 [CAN93480.1]
GH176 (2): sce1523 [CAN91681.1]; sce2115 [CAN92274.1]
GHnc (5): sce7422 [CAN97591.1]; sce7143 [CAN97311.1]; sce2242 [CAN92401.1]; sce0091 [CAN90248.1]; sce1384 [CAN91542.1]
GT1 (4): sce1866 [CAN92024.1]; sce3098 (possible fragment) [CAN93257.1]; sce8970 [CAN99142.1]; sce6721 [CAN96890.1]
GT2 (17): sce0427 [CAN90584.1]; sce0862 [CAN91019.1]; sce1548 [CAN91706.1]; sce1961 [CAN92120.1]; sce4866 [CAN95029.1]; sce5794 [CAN95957.1]; sce6814 [CAN96983.1]; sce6989 [CAN97158.1]; sce7352 [CAN97521.1]; sce7385 [CAN97554.1]; sce8022 [CAN98192.1]; sce8608 [CAN98778.1]; sce2482 [CAN92641.1]; sce2484 [CAN92643.1]; sce3600 [CAN93760.1]; sce6688 [CAN96857.1]; sce7844 [CAN98014.1]
GT2+GT2+GT2 (1): sce8363 [CAN98533.1]
GT4 (26): sce0549 [CAN90706.1]; sce0888 [CAN91045.1]; sce1025 [CAN91182.1]; sce1028 [CAN91185.1]; sce1030 [CAN91187.1]; sce1036 [CAN91193.1]; sce1038 [CAN91195.1]; sce1300 [CAN91458.1]; sce1301 [CAN91459.1]; sce3053 (fragment) [CAN93212.1]; sce3582 [CAN93742.1]; sce4240 [CAN94403.1]; sce4241 (fragment) [CAN94404.1]; sce5461 [CAN95624.1]; sce5727 [CAN95890.1]; sce6583 [CAN96752.1]; sce6774 [CAN96943.1]; sce6790 [CAN96959.1]; sce7321 [CAN97490.1]; sce8918 [CAN99090.1]; sce8937 [CAN99109.1]; sce8957 [CAN99129.1]; sce8998 [CAN99170.1]; sce1750 [CAN91908.1]; sce6760 [CAN96929.1]; sce7327 [CAN97496.1]
GT5 (2): sce1063 [CAN91220.1]; sce3161 [CAN93320.1]
GT20 (2): sce0488 [CAN90645.1]; sce3268 [CAN93427.1]
GT21 (1): sce9238 [CAN99411.1]
GT26 (1): sce6681 [CAN96850.1]
GT28 (1): sce1664 [CAN91822.1]
GT35 (1): sce4388 [CAN94551.1]
GT41 (1): sce6916 [CAN97085.1]
GT51 (4): sce0039 [CAN90195.1]; sce0331 [CAN90488.1]; sce2585 [CAN92744.1]; sce4408 [CAN94571.1]
GT89 (2): sce0054 [CAN90210.1]; sce2971 [CAN93130.1]
GT119 (2): sce2412 (RodA) [CAN92571.1]; sce1663 (FtsW) [CAN91821.1]
GTnc (4): sce6775 [CAN96944.1]; sce8938 [CAN99110.1]; sce1027 [CAN91184.1]; sce1031 [CAN91188.1]
GTnc+GT2 (1): sce8349 (fragment) [CAN98519.1]
PL1 (4): sce4816 [CAN94979.1]; sce4904 [CAN95067.1]; sce5832 [CAN95995.1]; sce6839 [CAN97008.1]
PL3 (1): sce3414 [CAN93573.1]
PL9 (2): sce6360 [CAN96527.1]; sce0797 [CAN90954.1]
PL11 (1): sce3040 [CAN93199.1]
PL12 (1): sce7322 [CAN97491.1]
PL42 (1): sce9313 [CAN99486.1]
CE1 (3): esterase (MNEE;sce3277) [CAN93436.1]; sce4184 [CAN94347.1]; sce6739 [CAN96908.1]
CE2 (1): sce5722 [CAN95885.1]
CE3 (2): sce7021 [CAN97190.1]; sce8862 [CAN99034.1]
CE4 (1): sce8406 [CAN98576.1]
CE6 (1): sce9311 [CAN99484.1]
CE8 (2): sce4079 (fragment) [CAN94242.1]; sce4080 (fragment) [CAN94243.1]
CE12 (2): sce1489 [CAN91647.1]; sce5169 [CAN95332.1]
CE15 (3): sce2175 [CAN92334.1]; sce2212 [CAN92371.1]; sce5436 [CAN95599.1]
CBM2 (2): sce8953 [CAN99125.1]; sce8516 [CAN98686.1]
CBM2+CBM63 (1): sce5260 [CAN95423.1]
CBM2+CE15 (1): sce0998 [CAN91155.1]
CBM2+CEnc (1): sce2729 [CAN92888.1]
CBM2+GH11 (1): sce5551 [CAN95714.1]
CBM3 (2): sce0064 [CAN90220.1]; sce1515 [CAN91673.1]
CBM3+GHnc (1): sce4006 [CAN94167.1]
CBM4+GH9 (1): sce2234 [CAN92393.1]
CBM5 (1): sce0743 [CAN90900.1]
CBM12+CBM12+GH18 (1): sce4008 [CAN94168.1]
CBM13 (1): sce6726 [CAN96895.1]
CBM32 (1): sce8533 [CAN98703.1]
CBM38 (1): sce2251 [CAN92410.1]
CBM42+GH43 (1): sce1246 [CAN91403.1]
CBM48+GH13 (5): sce1303 [CAN91461.1]; sce2378 [CAN92537.1]; sce2392 [CAN92551.1]; sce4494 [CAN94657.1]; sce7170 [CAN97339.1]
CBM50 (1): sce0299 [CAN90456.1]
CBM57+GH11 (1): sce9318 [CAN99491.1]
CBM63 (1): sce7672 [CAN97841.1]
CBM67+PL1 (1): sce4908 [CAN95071.1]
CBM84+PL3 (1): sce4938 [CAN95101.1]
CBM96 (2): sce0969 [CAN91126.1]; sce6396 [CAN96563.1]
CBMnc (4): sce2743 [CAN92902.1]; sce4590 [CAN94753.1]; sce8541 [CAN98711.1]; sce1559 [CAN91717.1]
CBMnc+CEnc (1): sce0748 [CAN90905.1]
CBMnc+GH62 (1): sce4592 [CAN94755.1]